Pathway: Terpenoid backbone biosynthesis - Pseudomonas graminis
KEGG pathway pgg00900
Organism: Pseudomonas graminis (Prokaryotes > Bacteria > other Gammaproteobacteria > Pseudomonas)
Projected from a reference pathway through KEGG orthologs, so not all of it need apply to this organism.
Class: Metabolism > Metabolism of terpenoids and polyketides

C5 isoprenoid biosynthesis, non-mevalonate pathway (module M00096, complete in this genome)
Step 1: D-Glyceraldehyde 3-phosphate + Pyruvate <=> 1-Deoxy-D-xylulose 5-phosphate. Pyruvate + D-Glyceraldehyde 3-phosphate <=> 1-Deoxy-D-xylulose 5-phosphate + CO2 (R05636, EC 2.2.1.7). Catalysed by 1-deoxy-D-xylulose-5-phosphate synthase: FX982_00984.
Step 2: 1-Deoxy-D-xylulose 5-phosphate => 2-C-Methyl-D-erythritol 4-phosphate. 2-C-Methyl-D-erythritol 4-phosphate + NADP+ <=> 1-Deoxy-D-xylulose 5-phosphate + NADPH + H+ (R05688, EC 1.1.1.267). Catalysed by 1-deoxy-D-xylulose-5-phosphate reductoisomerase: FX982_02563.
Step 3: 2-C-Methyl-D-erythritol 4-phosphate => 4-(Cytidine 5'-diphospho)-2-C-methyl-D-erythritol. 2-C-Methyl-D-erythritol 4-phosphate + CTP <=> 4-(Cytidine 5'-diphospho)-2-C-methyl-D-erythritol + Diphosphate (R05633, EC 2.7.7.60). Catalysed by 2-C-methyl-D-erythritol 4-phosphate cytidylyltransferase: FX982_02579.
Step 4: 4-(Cytidine 5'-diphospho)-2-C-methyl-D-erythritol => 2-Phospho-4-(cytidine 5'-diphospho)-2-C-methyl-D-erythritol. 4-(Cytidine 5'-diphospho)-2-C-methyl-D-erythritol + ATP <=> 2-Phospho-4-(cytidine 5'-diphospho)-2-C-methyl-D-erythritol + ADP (R05634, EC 2.7.1.148). Catalysed by 4-diphosphocytidyl-2-C-methyl-D-erythritol kinase: FX982_00797.
Step 5: 2-Phospho-4-(cytidine 5'-diphospho)-2-C-methyl-D-erythritol => 2-C-Methyl-D-erythritol 2,4-cyclodiphosphate. 2-Phospho-4-(cytidine 5'-diphospho)-2-C-methyl-D-erythritol <=> 2-C-Methyl-D-erythritol 2,4-cyclodiphosphate + CMP (R05637, EC 4.6.1.12). Catalysed by 2-C-methyl-D-erythritol 2,4-cyclodiphosphate synthase: FX982_02583.
Step 6: 2-C-Methyl-D-erythritol 2,4-cyclodiphosphate => 1-Hydroxy-2-methyl-2-butenyl 4-diphosphate. 2-C-Methyl-D-erythritol 2,4-cyclodiphosphate + 2 Reduced ferredoxin <=> 1-Hydroxy-2-methyl-2-butenyl 4-diphosphate + H2O + 2 Oxidized ferredoxin (R08689, EC 1.17.7.1). Catalysed by (E)-4-hydroxy-3-methylbut-2-enyl-diphosphate synthase: FX982_02461. Alternatively: 1-Hydroxy-2-methyl-2-butenyl 4-diphosphate + H2O + Oxidized flavodoxin <=> 2-C-Methyl-D-erythritol 2,4-cyclodiphosphate + Reduced flavodoxin (R10859, EC 1.17.7.3). Catalysed by (E)-4-hydroxy-3-methylbut-2-enyl-diphosphate synthase: FX982_02461.
Step 7: 1-Hydroxy-2-methyl-2-butenyl 4-diphosphate => Isopentenyl diphosphate. 1-Hydroxy-2-methyl-2-butenyl 4-diphosphate + 2 Reduced ferredoxin + 2 H+ <=> Isopentenyl diphosphate + 2 Oxidized ferredoxin + H2O (R05884, EC 1.17.7.4). Catalysed by 4-hydroxy-3-methylbut-2-en-1-yl diphosphate reductase: FX982_02155.
Step 8: Isopentenyl diphosphate <=> Dimethylallyl diphosphate (R01123, EC 5.3.3.2). Catalysed by isopentenyl-diphosphate Delta-isomerase: FX982_03310.

C10-C20 isoprenoid biosynthesis, bacteria (module M00364, complete in this genome)
Step 1: Dimethylallyl diphosphate + Isopentenyl diphosphate => Geranyl diphosphate. Dimethylallyl diphosphate + Isopentenyl diphosphate <=> Diphosphate + Geranyl diphosphate (R01658, EC 2.5.1.1). Catalysed by geranylgeranyl diphosphate synthase, type II: FX982_00983, FX982_03309.
Step 2: Geranyl diphosphate + Isopentenyl diphosphate => trans,trans-Farnesyl diphosphate. Geranyl diphosphate + Isopentenyl diphosphate <=> Diphosphate + trans,trans-Farnesyl diphosphate (R02003, EC 2.5.1.10). Catalysed by geranylgeranyl diphosphate synthase, type II: FX982_00983, FX982_03309.
Step 3: trans,trans-Farnesyl diphosphate + Isopentenyl diphosphate => Geranylgeranyl diphosphate. trans,trans-Farnesyl diphosphate + Isopentenyl diphosphate <=> Diphosphate + Geranylgeranyl diphosphate (R02061, EC 2.5.1.29). Catalysed by geranylgeranyl diphosphate synthase, type II: FX982_00983, FX982_03309.

Further reactions
Acetyl-CoA <=> Acetoacetyl-CoA. 2 Acetyl-CoA <=> CoA + Acetoacetyl-CoA (R00238, EC 2.3.1.9). Catalysed by acetyl-CoA C-acetyltransferase: FX982_00860, FX982_02130, FX982_03180, FX982_04074, FX982_04852.
trans-Anhydromevalonate 5-phosphate => Isopentenyl phosphate. trans-Anhydromevalonate 5-phosphate <=> Isopentenyl phosphate + CO2 (R12895, EC 4.1.1.126). Catalysed by flavin prenyltransferase: FX982_00953.
1-Hydroxy-2-methyl-2-butenyl 4-diphosphate => Dimethylallyl diphosphate. Dimethylallyl diphosphate + 2 Oxidized ferredoxin + H2O <=> 1-Hydroxy-2-methyl-2-butenyl 4-diphosphate + 2 Reduced ferredoxin + 2 H+ (R08210, EC 1.17.7.4). Catalysed by 4-hydroxy-3-methylbut-2-en-1-yl diphosphate reductase: FX982_02155.
trans,trans-Farnesyl diphosphate => di-trans,poly-cis-Undecaprenyl diphosphate. trans,trans-Farnesyl diphosphate + 8 Isopentenyl diphosphate <=> di-trans,poly-cis-Undecaprenyl diphosphate + 8 Diphosphate (R06447, EC 2.5.1.31). Catalysed by undecaprenyl diphosphate synthase: FX982_02561.
trans,trans-Farnesyl diphosphate => all-trans-Octaprenyl diphosphate. trans,trans-Farnesyl diphosphate + 5 Isopentenyl diphosphate <=> all-trans-Octaprenyl diphosphate + 5 Diphosphate (R09248, EC 2.5.1.90). Catalysed by octaprenyl-diphosphate synthase: FX982_02143.

Modules complete in this genome
C10-C20 isoprenoid biosynthesis, bacteria (M00364)
C5 isoprenoid biosynthesis, non-mevalonate pathway (M00096)
